Fructose and mannose metabolism - Prochlorococcus marinus MIT 9303
KEGG pathway pmf00051
Organism: Prochlorococcus marinus MIT 9303 (Prokaryotes > Bacteria > Cyanobacteriota > Prochlorococcus)
The steps and any description are KEGG's general ones. This genome's genes are matched to them by orthology.
Class: Metabolism > Carbohydrate metabolism

GDP-Man biosynthesis, Fru-6P => GDP-Man (module M01000, partly present):
Step 1: D-Fructose 6-phosphate <=> D-Mannose 6-phosphate. D-Mannose 6-phosphate <=> D-Fructose 6-phosphate (R00772, EC 5.3.1.8). Catalysed by mannose-6-phosphate isomerase: P9303_09641.
Step 2: D-Mannose 6-phosphate <=> D-Mannose 1-phosphate. Reaction R01818. No gene is listed for this step.
Step 3: D-Mannose 1-phosphate => GDP-mannose. GTP + D-Mannose 1-phosphate <=> Diphosphate + GDP-mannose (R00885, EC 2.7.7.13). Catalysed by mannose-1-phosphate guanylyltransferase: P9303_00981.

Further reactions:
* D-Fructose => D-Fructose 6-phosphate. ATP + D-Fructose <=> ADP + D-Fructose 6-phosphate (R00760, EC 2.7.1.4). Catalysed by fructokinase: P9303_01731.
* D-Fructose 1,6-bisphosphate => D-Fructose 6-phosphate. D-Fructose 1,6-bisphosphate + H2O <=> D-Fructose 6-phosphate + Orthophosphate (R00762, EC 3.1.3.11). Catalysed by fructose-1,6-bisphosphatase II / sedoheptulose-1,7-bisphosphatase: glpX (P9303_16831).
* D-Fructose 1,6-bisphosphate <=> D-Glyceraldehyde 3-phosphate. D-Fructose 1,6-bisphosphate <=> Glycerone phosphate + D-Glyceraldehyde 3-phosphate (R01068, EC 4.1.2.13). Catalysed by fructose-bisphosphate aldolase, class I: P9303_23391.
* D-Glyceraldehyde 3-phosphate <=> Glycerone phosphate (R01015, EC 5.3.1.1). Catalysed by triosephosphate isomerase (TIM): tpi (P9303_13911).
* D-Fructose 1-phosphate <=> Glycerone phosphate + D-Glyceraldehyde (R02568, EC 4.1.2.13). Catalysed by fructose-bisphosphate aldolase, class I: P9303_23391.
